Pathway: Chloroalkane and chloroalkene degradation - Aquitalea magnusonii
KEGG pathway amah00625
Organism: Aquitalea magnusonii (Prokaryotes > Bacteria > Betaproteobacteria > Aquitalea)
Derived from the reference map by orthology, which does not show that the pathway is active here.
Class: Metabolism > Xenobiotics biodegradation and metabolism

## Reactions
  Formaldehyde => Formate. Formaldehyde + NAD+ + H2O <=> Formate + NADH + H+ (R00604, EC 1.2.1.46). Catalysed by glutathione-independent formaldehyde dehydrogenase: DLM_3242.
  trans-3-Chloro-2-propene-1-ol => trans-3-Chloroallyl aldehyde. trans-3-Chloro-2-propene-1-ol + NAD+ <=> trans-3-Chloroallyl aldehyde + NADH + H+ (R05233, EC 1.1.1.1). Catalysed by S-(hydroxymethyl)glutathione dehydrogenase / alcohol dehydrogenase: DLM_4062; acetaldehyde dehydrogenase / alcohol dehydrogenase: DLM_3152; alcohol dehydrogenase: DLM_2491, DLM_2974.
  cis-3-Chloro-2-propene-1-ol => cis-3-Chloroallyl aldehyde. cis-3-Chloro-2-propene-1-ol + NAD+ <=> cis-3-Chloroallyl aldehyde + NADH + H+ (R05234, EC 1.1.1.1). Catalysed by S-(hydroxymethyl)glutathione dehydrogenase / alcohol dehydrogenase: DLM_4062; acetaldehyde dehydrogenase / alcohol dehydrogenase: DLM_3152; alcohol dehydrogenase: DLM_2491, DLM_2974.
